One subsystem of EMBL GEMs Ralstonia solanacearum GMI1000, a genome-scale metabolic model of Ralstonia solanacearum GMI1000: 6 reactions and 4 genes.
The model file names no subsystems; reactions are grouped by the subsystem or pathway that their identifiers have in BiGG, VMH, KEGG or MetaCyc, so a group may be only a fragment of its pathway.

1. Acetyl CoA C acyltransferase  decanoyl CoA, EC 2.3.1.16
   Acetyl-CoA + Decanoyl CoA <=> 3-Oxododecanoyl-CoA + CoA  (cytosol)
   Genes: WP_011000436.1

2. Acetyl CoA C acyltransferase  dodecanoyl CoA
   Acetyl-CoA + Dodecanoyl CoA n C120CoA <=> 3-Oxotetradecanoyl-CoA + CoA  (cytosol)
   Genes: WP_011000436.1

3. Acyl CoA dehydrogenase  2 methylbutnoyl CoA, EC 1.3.99.2
   O2 + 2 2-Methylbutanoyl-CoA => 2 H2O + 2 Trans-2-Methylbut-2-enoyl-CoA  (cytosol)
   Genes: WP_011003985.1

4. Acyl CoA dehydrogenase  decanoyl CoA, EC 1.1.1, 1.3.99.3
   NAD+ + Decanoyl CoA <=> Trans-Dec-2-enoyl-CoA + H+ + NADH  (cytosol)
   Genes: WP_011003357.1 or WP_011003985.1

5. Acyl CoA dehydrogenase  dodecanoyl CoA
   NAD+ + Dodecanoyl CoA n C120CoA <=> H+ + NADH + Trans Dodec 2 enoyl CoA  (cytosol)
   Genes: WP_011003357.1 or WP_011003985.1

6. 3 hydroxyacyl CoA dehydrogenase
   NAD+ + 3-Hydroxy-2-methylpropanoate => H+ + NADH + S Methylmalonate semialdehyde  (cytosol)
   Genes: WP_011000435.1

Genes: WP_011000436.1, WP_011003985.1, WP_011003357.1, WP_011000435.1

Subsystem: Lipids